# Arginine and proline metabolism - Bartonella taylorii
KEGG pathway btay00330
Organism: Bartonella taylorii (Prokaryotes > Bacteria > Alphaproteobacteria > Bartonella)
Projected from a reference pathway through KEGG orthologs, so not all of it need apply to this organism.
Class: Metabolism > Amino acid metabolism

## Proline biosynthesis, glutamate => proline (module M00015, complete in this genome)
1) L-Glutamate => L-Glutamyl 5-phosphate. ATP + L-Glutamate <=> ADP + L-Glutamyl 5-phosphate (R00239, EC 2.7.2.11). Catalysed by glutamate 5-kinase: proB (LAJ60_06975).
2) L-Glutamyl 5-phosphate => L-Glutamate 5-semialdehyde. L-Glutamate 5-semialdehyde + Orthophosphate + NADP+ <=> L-Glutamyl 5-phosphate + NADPH + H+ (R03313, EC 1.2.1.41). Catalysed by glutamate-5-semialdehyde dehydrogenase: LAJ60_06980.
3) L-Glutamate 5-semialdehyde <=> (S)-1-Pyrroline-5-carboxylate. L-Glutamate 5-semialdehyde <=> (S)-1-Pyrroline-5-carboxylate + H2O (R03314). Non-enzymatic.
4) (S)-1-Pyrroline-5-carboxylate <=> L-Proline. L-Proline + NADP+ <=> (S)-1-Pyrroline-5-carboxylate + NADPH + H+ (R01251, EC 1.5.1.2). Catalysed by pyrroline-5-carboxylate reductase: LAJ60_04370.

## Further reactions
- N4-Acetylaminobutanal => 4-Acetamidobutanoate. N4-Acetylaminobutanal + NAD+ + H2O <=> 4-Acetamidobutanoate + NADH + H+ (R05050, EC 1.2.1.3). Catalysed by aldehyde dehydrogenase (NAD+): LAJ60_07715.
- gamma-L-Glutamylputrescine => gamma-Glutamyl-gamma-aminobutyraldehyde. gamma-L-Glutamylputrescine + H2O + Oxygen <=> gamma-Glutamyl-gamma-aminobutyraldehyde + Ammonia + Hydrogen peroxide (R07415, EC 1.4.3.-). Catalysed by gamma-glutamylputrescine oxidase: LAJ60_07790.
- (S)-1-Pyrroline-5-carboxylate <=> L-Proline. L-Proline + NAD+ <=> (S)-1-Pyrroline-5-carboxylate + NADH + H+ (R01248, EC 1.5.1.2). Catalysed by pyrroline-5-carboxylate reductase: LAJ60_04370.
- L-Ornithine => Putrescine. L-Ornithine <=> Putrescine + CO2 (R00670, EC 4.1.1.17). Catalysed by ornithine decarboxylase: LAJ60_03520.
- 4-Aminobutyraldehyde => 4-Aminobutanoate. 4-Aminobutyraldehyde + NADP+ + H2O <=> 4-Aminobutanoate + NADPH + H+ (R01986, EC 1.2.1.3). Catalysed by aldehyde dehydrogenase (NAD+): LAJ60_07715.
- 4-Aminobutyraldehyde => 4-Aminobutanoate. 4-Aminobutyraldehyde + NAD+ + H2O <=> 4-Aminobutanoate + NADH + H+ (R02549, EC 1.2.1.3). Catalysed by aldehyde dehydrogenase (NAD+): LAJ60_07715.
- Carboxyspermidine => Spermidine. Carboxyspermidine <=> Spermidine + CO2 (R09081, EC 4.1.1.96). Catalysed by carboxynorspermidine decarboxylase: LAJ60_06115.
- Creatinine <=> Creatine. Creatinine + H2O <=> Creatine (R01884, EC 3.5.2.10). Catalysed by creatinine amidohydrolase: LAJ60_03615.
- L-1-Pyrroline-3-hydroxy-5-carboxylate => Hydroxyproline. Hydroxyproline + NAD+ <=> L-1-Pyrroline-3-hydroxy-5-carboxylate + NADH + H+ (R03291, EC 1.5.1.2). Catalysed by pyrroline-5-carboxylate reductase: LAJ60_04370.
- L-1-Pyrroline-3-hydroxy-5-carboxylate => Hydroxyproline. Hydroxyproline + NADP+ <=> L-1-Pyrroline-3-hydroxy-5-carboxylate + NADPH + H+ (R03293, EC 1.5.1.2). Catalysed by pyrroline-5-carboxylate reductase: LAJ60_04370.
- L-erythro-4-Hydroxyglutamate => (4R)-4-Hydroxy-2-oxoglutarate. L-erythro-4-Hydroxyglutamate + 2-Oxoglutarate <=> (4R)-4-Hydroxy-2-oxoglutarate + L-Glutamate (R05052, EC 2.6.1.1). Catalysed by aspartate aminotransferase: LAJ60_03190.
- Carboxynorspermidine => Norspermidine. Carboxynorspermidine <=> Norspermidine + CO2 (R09082, EC 4.1.1.96). Catalysed by carboxynorspermidine decarboxylase: LAJ60_06115.

## Modules complete in this genome
- Proline biosynthesis, glutamate => proline (M00015)
